# Porphyrin metabolism - Vibrio neptunius
KEGG pathway vnp00860
Organism: Vibrio neptunius (Prokaryotes > Bacteria > other Gammaproteobacteria > Vibrio)
Derived from the reference map by orthology, which does not show that the pathway is active here.
Class: Metabolism > Metabolism of cofactors and vitamins

Porphyrins are a group of chemical compounds with the backbone ring structure consisting of four linked pyrrole units. Metal complexes of porphyrins, as well as those of corrinoids with the one-carbon shorter ring structure, play important biological roles. They include iron-containing heme, magnesium-containing chlorophyll, nickel-containing coenzyme F430 and cobalt-containing cobamide (such as vitamin B12 coenzyme) as shown in this map.

[Heme biosynthesis, plants and bacteria, glutamate => heme (module M00121, complete in this genome)]
Step 1: L-Glutamate => L-Glutamyl-tRNA(Glu). tRNA(Glu) + L-Glutamate + ATP <=> L-Glutamyl-tRNA(Glu) + Diphosphate + AMP (R05578, EC 6.1.1.17). Catalysed by glutamyl-tRNA synthetase: gltX (KW548_05900).
Step 2: L-Glutamyl-tRNA(Glu) => (S)-4-Amino-5-oxopentanoate. L-Glutamyl-tRNA(Glu) + NADPH + H+ <=> (S)-4-Amino-5-oxopentanoate + tRNA(Glu) + NADP+ (R04109, EC 1.2.1.70). Catalysed by glutamyl-tRNA reductase: hemA (KW548_06390).
Step 3: (S)-4-Amino-5-oxopentanoate => 5-Aminolevulinate. 5-Aminolevulinate <=> (S)-4-Amino-5-oxopentanoate (R02272, EC 5.4.3.8). Catalysed by glutamate-1-semialdehyde 2,1-aminomutase: hemL (KW548_04595).
Step 4: 5-Aminolevulinate => Porphobilinogen. 2 5-Aminolevulinate <=> Porphobilinogen + 2 H2O (R00036, EC 4.2.1.24). Catalysed by porphobilinogen synthase: hemB (KW548_02340).
Step 5: Porphobilinogen => Hydroxymethylbilane. 4 Porphobilinogen + H2O <=> Hydroxymethylbilane + 4 Ammonia (R00084, EC 2.5.1.61). Catalysed by hydroxymethylbilane synthase: hemC (KW548_02685).
Step 6: Hydroxymethylbilane => Uroporphyrinogen III. Hydroxymethylbilane <=> Uroporphyrinogen III + H2O (R03165, EC 4.2.1.75). Catalysed by uroporphyrinogen-III synthase: KW548_02680.
Step 7: Uroporphyrinogen III => Coproporphyrinogen III. Uroporphyrinogen III <=> Coproporphyrinogen III + 4 CO2 (R03197, EC 4.1.1.37). Catalysed by uroporphyrinogen decarboxylase: hemE (KW548_00665).
Step 8: Coproporphyrinogen III => Protoporphyrinogen IX. Coproporphyrinogen III + Oxygen <=> Protoporphyrinogen IX + 2 CO2 + 2 H2O (R03220, EC 1.3.3.3). Catalysed by coproporphyrinogen III oxidase: hemF (KW548_01730). Alternatively: Coproporphyrinogen III + 2 S-Adenosyl-L-methionine <=> Protoporphyrinogen IX + 2 CO2 + 2 L-Methionine + 2 5'-Deoxyadenosine (R06895, EC 1.3.98.3). Catalysed by oxygen-independent coproporphyrinogen III oxidase: hemN (KW548_02380).
Step 9: Protoporphyrinogen IX => Protoporphyrin. Protoporphyrinogen IX + 3 Quinone <=> Protoporphyrin + 3 Hydroquinone (R09489, EC 1.3.5.3). Catalysed by menaquinone-dependent protoporphyrinogen oxidase: hemG (KW548_02115).
Step 10: Protoporphyrin => Heme. Protoporphyrin + Fe2+ <=> Heme + 2 H+ (R00310, EC 4.98.1.1). Catalysed by protoporphyrin/coproporphyrin ferrochelatase: hemH (KW548_05875).

[Siroheme biosynthesis, glutamyl-tRNA => siroheme (module M00846, partly present)]
Step 1: L-Glutamyl-tRNA(Glu) => (S)-4-Amino-5-oxopentanoate. Reaction R04109 (hemA), as in step 2 of module M00121.
Step 2: (S)-4-Amino-5-oxopentanoate => 5-Aminolevulinate. Reaction R02272 (hemL), as in step 3 of module M00121.
Step 3: 5-Aminolevulinate => Porphobilinogen. Reaction R00036 (hemB), as in step 4 of module M00121.
Step 4: Porphobilinogen => Hydroxymethylbilane. Reaction R00084 (hemC), as in step 5 of module M00121.
Step 5: Hydroxymethylbilane => Uroporphyrinogen III. Reaction R03165 (KW548_02680), as in step 6 of module M00121.
Step 6: Uroporphyrinogen III => Precorrin 2. 2 S-Adenosyl-L-methionine + Uroporphyrinogen III <=> 2 S-Adenosyl-L-homocysteine + Precorrin 2 (R03194, EC 2.1.1.107). Catalysed by uroporphyrin-III C-methyltransferase: cobA (KW548_03635); uroporphyrin-III C-methyltransferase: KW548_02675.
Step 7: Precorrin 2 => Sirohydrochlorin. Precorrin 2 + NAD+ <=> Sirohydrochlorin + NADH + H+ (R03947, EC 1.3.1.76). Catalysed by precorrin-2 dehydrogenase: KW548_10780.
Step 8: Sirohydrochlorin => Siroheme. Reaction R02864. No gene is listed for this step.

[Further reactions]
* Cob(II)yrinate a,c diamide => Adenosyl cobyrinate a,c diamide. 2 ATP + 2 Cob(II)yrinate a,c diamide + [Reduced NADPH---hemoprotein reductase] <=> 2 Triphosphate + 2 Adenosyl cobyrinate a,c diamide + [Oxidized NADPH---hemoprotein reductase] (R12184, EC 2.5.1.17). Catalysed by cob(I)alamin adenosyltransferase: cobO (KW548_07020).
* Adenosyl cobyrinate a,c diamide => Adenosyl cobyrinate hexaamide. Adenosyl cobyrinate a,c diamide + 4 L-Glutamine + 4 ATP + 4 H2O <=> Adenosyl cobyrinate hexaamide + 4 L-Glutamate + 4 Orthophosphate + 4 ADP (R05225, EC 6.3.5.10). Catalysed by adenosylcobyric acid synthase: KW548_24365.
* Adenosyl cobyrinate hexaamide => Adenosyl cobinamide. ATP + Adenosyl cobyrinate hexaamide + (R)-1-Aminopropan-2-ol <=> ADP + Orthophosphate + Adenosyl cobinamide (R07302, EC 6.3.1.10). Catalysed by adenosylcobinamide-phosphate synthase: KW548_15815.
* Adenosyl cobyrinate hexaamide => Adenosyl cobinamide phosphate. Adenosyl cobyrinate hexaamide + D-1-Aminopropan-2-ol O-phosphate + ATP <=> Adenosyl cobinamide phosphate + ADP + Orthophosphate (R06529, EC 6.3.1.10). Catalysed by adenosylcobinamide-phosphate synthase: KW548_15815.
* Coproporphyrin III => Fe-coproporphyrin III. Fe-coproporphyrin III + 2 H+ <=> Coproporphyrin III + Fe2+ (R11329, EC 4.99.1.9). Catalysed by protoporphyrin/coproporphyrin ferrochelatase: hemH.
* Cob(I)yrinate a,c diamide => Adenosyl cobyrinate a,c diamide. Cob(I)yrinate a,c diamide + ATP <=> Adenosyl cobyrinate a,c diamide + Triphosphate (R05220, EC 2.5.1.17). Catalysed by cob(I)alamin adenosyltransferase: cobO.
* Uroporphyrinogen I => Coproporphyrinogen I. Uroporphyrinogen I <=> Coproporphyrinogen I + 4 CO2 (R04972, EC 4.1.1.37). Catalysed by uroporphyrinogen decarboxylase: hemE.
* Fe2+ => Fe3+. Oxygen + 4 Fe2+ + 4 H+ <=> 4 Fe3+ + 2 H2O (R00078, EC 1.16.3.1). Catalysed by bacterioferritin: bfr (KW548_00450).
* Heme => Heme O. Heme + H2O + trans,trans-Farnesyl diphosphate <=> Heme O + Diphosphate (R07411, EC 2.5.1.141). Catalysed by heme o synthase: cyoE (KW548_18985), cyoE (KW548_20200).
* Heme O => Heme A. Heme O + H2O + 2 Acceptor <=> Heme A + 2 Reduced acceptor (R07412, EC 1.17.99.9). Catalysed by heme a synthase: KW548_18990.
* Heme => Biliverdin-IX-delta + Fe2+. Heme + 3 Reduced acceptor + 3 Oxygen <=> Biliverdin-IX-delta + CO + Fe2+ + 3 Acceptor + 3 H2O (R11816, EC 1.14.99.58). Catalysed by heme oxygenase (biliverdin-IX-beta and delta-forming): hutZ (KW548_17985).
* Heme => Biliverdin-IX-beta + Fe2+. Heme + 3 Reduced acceptor + 3 Oxygen <=> Biliverdin-IX-beta + CO + Fe2+ + 3 Acceptor + 3 H2O (R11817, EC 1.14.99.58). Catalysed by heme oxygenase (biliverdin-IX-beta and delta-forming): hutZ.
* Cob(I)alamin => Cobamide coenzyme. ATP + Cob(I)alamin <=> Triphosphate + Cobamide coenzyme (R01492, EC 2.5.1.17). Catalysed by cob(I)alamin adenosyltransferase: cobO.
* Cobinamide => Adenosyl cobinamide. ATP + Cobinamide <=> Triphosphate + Adenosyl cobinamide (R07268, EC 2.5.1.17). Catalysed by cob(I)alamin adenosyltransferase: cobO.

[Compounds on the reference map, across all species]
L-Glutamate; Heme; Glycine; L-Threonine; Cobamide coenzyme; 5-Aminolevulinate; Bilirubin; Biliverdin; Cytochrome c; Cob(II)alamin; Siroheme; Cob(I)alamin; Porphobilinogen; Aquacob(III)alamin; Hydroxymethylbilane; Uroporphyrinogen III; Protoporphyrinogen IX; Hemoglobin; Chlorophyllide; Protoporphyrin; Precorrin 2; Uroporphyrin III; 4,5-Dioxopentanoate; Cyanocobalamin; Protochlorophyllide; L-Glutamyl-tRNA(Glu); Transferrin[Fe(II)]2; Dimethylbenzimidazole; Transferrin[Fe(III)]2; (R)-1-Aminopropan-2-ol; Coproporphyrinogen III; Aminoimidazole ribotide; Magnesium protoporphyrin; (S)-4-Amino-5-oxopentanoate; D-1-Aminopropan-2-ol O-phosphate; Magnesium protoporphyrin monomethyl ester; N1-(5-Phospho-alpha-D-ribosyl)-5,6-dimethylbenzimidazole; Chlorophyll a; Chlorophyll b; Uroporphyrinogen I; Uroporphyrin I; Coproporphyrinogen I; Coproporphyrin I; Coproporphyrin III; Precorrin 3A; Cobyrinate; Cobinamide; alpha-Ribazole; Coenzyme F430; Sirohydrochlorin; Apoferritin; Apotransferrin; Oxyhemoglobin; Myoglobin; Cytochrome a; Catalase; Peroxidase; (3Z)-Phycocyanobilin; Bilirubin beta-diglucuronide; L-Urobilinogen; I-Urobilinogen; D-Urobilinogen; L-Urobilin; Urobilin; D-Urobilin; Pheophytin a; Bacteriopheophytin; (3Z)-Phycoerythrobilin; (3Z)-Phytochromobilin; Precorrin 6Y; Precorrin 6X; Hydrogenobyrinate; Precorrin 3B; Precorrin 4; Precorrin 8X; Precorrin 5; Hydrogenobyrinate a,c diamide; Cob(II)yrinate a,c diamide; Cob(I)yrinate a,c diamide; Adenosyl cobyrinate a,c diamide; Adenosyl cobyrinate hexaamide; Adenosyl cobinamide; Adenosyl cobinamide phosphate; Adenosine-GDP-cobinamide; Bacteriochlorophyll a; Bacteriochlorophyll b; Cobalt-sirohydrochlorin; Cobalt-precorrin 4; Cobalt-precorrin 6; Cobalt-dihydro-precorrin 6; Cobalt-precorrin 8; 15,16-Dihydrobiliverdin; 13(1)-Hydroxy-magnesium-protoporphyrin IX 13-monomethyl ester; 13(1)-Oxo-magnesium-protoporphyrin IX 13-monomethyl ester; Divinylprotochlorophyllide; Divinyl chlorophyllide a; Divinylchlorophyll a; Zn-Bacteriochlorophyll a; L-Threonine O-3-phosphate; Fe2+; Fe3+; Heme A; Heme O; Cobalt-precorrin 5A; Cobalt-precorrin 5B; Cobalt-precorrin 7; 7(1)-Hydroxychlorophyllide a; Chlorophyllide b; Cobalt-factor III; Pheophorbide a; Red chlorophyll catabolite; Pyropheophorbide a; Primary fluorescent chlorophyll catabolite; 7(1)-Hydroxychlorophyll a; 3-Vinylbacteriochlorophyllide a; 3-Hydroxyethylbacteriochlorophyllide a; 3-Hydroxyethylchlorophyllide a; Bacteriochlorophyllide a; Bacteriochlorophyllide b; 8-Ethyl-12-methyl-3-vinylbacteriochlorophyllide d; Bacteriochlorophyllide d; Bacteriochlorophyllide c; Bacteriochlorophyll d; Bacteriochlorophyll c; Ferritin; 5-Oxo-delta-bilirubin; Geranylgeranyl bacteriochlorophyllide a; Fe-coproporphyrin III; 8,12-Diethyl-3-vinylbacteriochlorophyllide d; 12-Ethyl-8-propyl-3-vinylbacteriochlorophyllide d; 12-Ethyl-8-isobutyl-3-vinylbacteriochlorophyllide d; 8-Ethyl-12-methylbacteriochlorophyllide d; 8,12-Diethylbacteriochlorophyllide d; 12-Ethyl-8-propylbacteriochlorophyllide d; 12-Ethyl-8-isobutylbacteriochlorophyllide d; Geranylgeranyl bacteriochlorophyllide b; Nickel-sirohydrochlorin; Nickel-sirohydrochlorin a,c-diamide; 15,17(3)-Seco-F430-17(3)-acid; Bacteriochlorophyllide e; Biliverdin-IX-delta; Biliverdin-IX-beta; 5-Hydroxybenzimidazole; 12,18-Didecarboxysiroheme; Dihydro-heme d1; Heme d1; 5-Methoxybenzimidazole; 5-Methoxy-6-methylbenzimidazole

[Modules complete in this genome]
* Heme biosynthesis, plants and bacteria, glutamate => heme (M00121)

[Related pathways]
* Purine metabolism; Alanine, aspartate and glutamate metabolism; Glycine, serine and threonine metabolism; Riboflavin metabolism
